MapMan bin: Protein modification > glycosylation > N-linked glycosylation > dolichol-phosphate-linked oligosaccharide precursor assembly > beta-1,4-mannosyl-transferase (ALG1)
Species: Lupinus albus
Database: MapMan bin assignment (PLAZA 5.0)
Identifier: 18.1.1.4.3
Parent bin: Protein modification > glycosylation > N-linked glycosylation > dolichol-phosphate-linked oligosaccharide precursor assembly

Genes assigned to this bin (1):
- Lalb_Chr25g0284911
